AGORA2 Actinomyces sp HPA0247: Alanine and aspartate metabolism
Organism: Actinomyces sp HPA0247
6 reactions and 5 genes.

1. Alanine Racemase, EC 5.1.1.1
   L-alanine <-> D-alanine  (cytosol)
   Genes: HMPREF1478_RS01320

2. D-alanine--D-alanine ligase (EC 6.3.2.4)
   2 D-alanine + ATP -> ADP + D-Alanyl-D-alanine + H+ + phosphate  (cytosol)

3. Argininosuccinate Synthase, EC 6.3.4.5
   L-aspartate + ATP + L-citrulline -> AMP + N(omega)-(L-Arginino)succinate + H+ + Diphosphate  (cytosol)
   Genes: HMPREF1478_RS05175

4. Argininosuccinate Lyase, EC 4.3.2.1
   N(omega)-(L-Arginino)succinate <-> L-arginine + Fumarate  (cytosol)
   Genes: HMPREF1478_RS05165

5. L-aspartase, EC 4.3.1.1
   L-aspartate -> Fumarate + Ammonium  (cytosol)
   Genes: HMPREF1478_RS05275

6. Aspartate Transaminase, EC 2.6.1.1
   2-Oxoglutarate + L-aspartate <-> L-glutamate + Oxaloacetate  (cytosol)
   Genes: HMPREF1478_RS07920